FMN biosynthesis in Microbispora catharanthi

Class: Cofactor biosynthesis. Proteins placed by automatic annotation (unreviewed entries).

Sub-pathway: FMN from riboflavin (ATP route)
Step 1 of 1: riboflavin kinase (EC 2.7.1.26); FAD synthase (EC 2.7.7.2). Genes: FH610_020110 (A0A5N6BSF0)
  riboflavin + ATP = FMN + ADP + H(+) [RHEA:14357]
  FMN + ATP + H(+) = FAD + diphosphate [RHEA:17237]
